Urea cycle in Mollisia scopiformis

Class: Nitrogen metabolism. Proteins placed by automatic annotation (unreviewed entries).

Sub-pathway: L-ornithine and urea from L-arginine
Step 1 of 1: arginase (EC 3.5.3.1). Genes: LY89DRAFT_436269 (A0A194XP29)
  L-arginine + H2O = urea + L-ornithine [RHEA:20569]
